Organism: Rheinheimera tangshanensis. Proteins placed by automatic annotation (unreviewed entries).

Sub-pathway: prephenate from chorismate
Step 1 of 1: chorismate mutase (EC 5.4.99.5); prephenate dehydratase (EC 4.2.1.51). Genes: FU839_00960 (A0A5C8M6G3)
  chorismate = prephenate [RHEA:13897]
  prephenate + H(+) = 3-phenylpyruvate + CO2 + H2O [RHEA:21648]

Not placed at a step:
Other members. Genes: tyrA (FU839_00990, A0A5C8M4T6)

Pathway: prephenate biosynthesis (metabolic intermediate biosynthesis) in Rheinheimera tangshanensis.
